Organism: Cytobacillus depressus. Proteins placed by automatic annotation (unreviewed entries).

Other members. Genes: F7731_04745 (A0A6L3VB20)

Pathway: acetoin degradation (ketone degradation) in Cytobacillus depressus.
